L-histidine degradation into L-glutamate in Hartmannibacter diazotrophicus

Class: Amino-acid degradation. Proteins placed by automatic annotation (unreviewed entries).

Sub-pathway: N-formimidoyl-L-glutamate from L-histidine
Step 1 of 3: histidine ammonia-lyase (EC 4.3.1.3). Genes: hutH (HDIA_0133, A0A2C9D0A7)
  L-histidine = trans-urocanate + NH4(+) [RHEA:21232]
Step 2 of 3: urocanate hydratase (EC 4.2.1.49). Genes: hutU (HDIA_0138, A0A2C9D0F8)
  4-imidazolone-5-propanoate = trans-urocanate + H2O [RHEA:13101]
Step 3 of 3: imidazolonepropionase (EC 3.5.2.7). Genes: hutI (HDIA_0135, A0A2C9D0A0)
  4-imidazolone-5-propanoate + H2O = N-formimidoyl-L-glutamate [RHEA:23660]
